EMBL GEMs Sphingomonas melonis TY: Pentose phosphate pathway
Organism: Sphingomonas melonis TY
12 reactions and 12 genes.
The model file names no subsystems; reactions are grouped by the subsystem or pathway that their identifiers have in BiGG, VMH, KEGG or MetaCyc, so a group may be only a fragment of its pathway.

- D-Glucose 6-phosphate + Nicotinamide adenine dinucleotide phosphate <=> 6-phospho-D-glucono-1,5-lactone + H+ + Nicotinamide adenine dinucleotide phosphate - reduced in the cytosol. Glucose 6-phosphate dehydrogenase (EC 1.1.1.49), encoded by WP_017979020.1.
- 6-phospho-D-glucono-1,5-lactone + H2O => 6-Phospho-D-gluconate + H+ in the cytosol. 6-phosphogluconolactonase (EC 3.1.1.31), encoded by WP_017979005.1 or WP_017979021.1.
- 6-Phospho-D-gluconate => 2-Dehydro-3-deoxy-D-gluconate 6-phosphate + H2O in the cytosol. 6-phosphogluconate dehydratase (EC 4.2.1.12), encoded by WP_017979022.1.
- 2-Dehydro-3-deoxy-D-gluconate 6-phosphate => Glyceraldehyde 3-phosphate + Pyruvate in the cytosol. 2-dehydro-3-deoxy-phosphogluconate aldolase (EC 4.1.2.55), encoded by WP_017979024.1.
- Glyceraldehyde 3-phosphate + Sedoheptulose 7-phosphate <=> D-Erythrose 4-phosphate + D-Fructose 6-phosphate in the cytosol. Transaldolase (EC 2.2.1.2), encoded by WP_017977634.1.
- D-Erythrose 4-phosphate + D-Xylulose 5-phosphate <=> D-Fructose 6-phosphate + Glyceraldehyde 3-phosphate in the cytosol. Transketolase (EC 2.2.1.1), encoded by WP_017977633.1.
- Alpha-D-Ribose 5-phosphate + D-Xylulose 5-phosphate <=> Glyceraldehyde 3-phosphate + Sedoheptulose 7-phosphate in the cytosol. Transketolase (EC 2.2.1.1), encoded by WP_017977633.1.
- 6-Phospho-D-gluconate + Nicotinamide adenine dinucleotide phosphate => CO2 + Nicotinamide adenine dinucleotide phosphate - reduced + D-Ribulose 5-phosphate in the cytosol. Phosphogluconate dehydrogenase (EC 1.1.1.44), encoded by WP_017977635.1.
- D-Ribulose 5-phosphate <=> D-Xylulose 5-phosphate in the cytosol. Ribulose 5-phosphate 3-epimerase (EC 5.1.3.1), encoded by WP_017980300.1.
- Alpha-D-Ribose 5-phosphate <=> D-Ribulose 5-phosphate in the cytosol. Ribose-5-phosphate isomerase (EC 5.3.1.6), encoded by WP_017977332.1 or WP_018250513.1.
- D-Glucose 6-phosphate <=> Beta D glucose 6 phosphate in the cytosol. Glucose 6 phosphate isomerase (EC 5.3.1.9), encoded by WP_020486372.1.
- Nicotinamide adenine dinucleotide phosphate + Beta D glucose 6 phosphate => 6-phospho-D-glucono-1,5-lactone + H+ + Nicotinamide adenine dinucleotide phosphate - reduced in the cytosol. Beta-D-Glucose-6-phosphate NADP+ 1-oxoreductase (EC 1.1.1.49), encoded by WP_017979020.1.